Putrescine biosynthesis via agmatine pathway in Enterobacter genomosp. O

Class: Amine and polyamine biosynthesis. Proteins placed by automatic annotation (unreviewed entries).

Sub-pathway: putrescine from agmatine
Step 1 of 1: agmatinase (EC 3.5.3.11). Genes: speB (AWI28_00025, A0A0X4ELS0)
  agmatine + H2O = urea + putrescine [RHEA:13929]
